Pentose phosphate pathway in Gibbsiella quercinecans FRB97

Genome GCF_002291425.1 (Gammaproteobacteria); 8 of 8 orthologous groups present.

- Zwf, Glucose-6-phosphate dehydrogenase (COG0364; EC 1.1.1.49): AWC35_RS00445 (WP_095844527.1, 491 aa)
- Pgl, 6-phosphogluconolactonase (COG0363; EC 3.1.1.31): AWC35_RS05740 (WP_095845456.1, 266 aa)
- Gnd, 6-phosphogluconate dehydrogenase (COG0362; EC 1.1.1.44): AWC35_RS04295 (WP_095845195.1, 468 aa)
- Rpe, Ribulose-5-phosphate 3-epimerase (COG0036; EC 5.1.3.1): AWC35_RS07160 (WP_095845699.1, 228 aa), AWC35_RS11420 (WP_095846438.1, 225 aa), AWC35_RS13245 (WP_095846753.1, 225 aa), AWC35_RS14665 (WP_095846994.1, 226 aa)
- RpiA, Ribose 5-phosphate isomerase A (COG0120; EC 5.3.1.6): AWC35_RS16635 (WP_095847337.1, 218 aa)
- RpiB, Ribose 5-phosphate isomerase B (COG0698; EC 5.3.1.6): AWC35_RS03075 (WP_095844984.1, 212 aa), AWC35_RS07135 (WP_095845694.1, 157 aa), AWC35_RS19210 (WP_095847793.1, 152 aa)
- TktA, Transketolase (COG0021; EC 2.2.1.1): AWC35_RS16575 (WP_095847326.1, 664 aa), AWC35_RS19200 (WP_095847791.1, 668 aa), AWC35_RS19245 (WP_095847800.1, 663 aa)
- TalB, Transaldolase (COG0176; EC 2.2.1.2): AWC35_RS09115 (WP_095846043.1, 317 aa), AWC35_RS10650 (WP_095846300.1, 220 aa), AWC35_RS13015 (WP_095849023.1, 316 aa), AWC35_RS19205 (WP_095847792.1, 316 aa), AWC35_RS19250 (WP_095847801.1, 316 aa), AWC35_RS25105 (WP_095848805.1, 221 aa)
